Organism: Zea mays
Source: MapMan bin assignment (MapMan store resource 537)

Outer envelope insertion system (3):
LOC100274450, LOC100501159, LOC100502367

Outer envelope TOC system (13):
- LOC100381654
- LOC103638962
- LOC100382028 (uncharacterized LOC100382028)
- LOC100285626 (protein kinase domain containing protein)
- LOC100501833 (Protein TOC75-3 chloroplastic)
- LOC103637626
- LOC103643094
- LOC100281578
- LOC103635889
- LOC542012 (translocon of outer membrane of chloroplast35)
- LOC100285985 (uncharacterized LOC100285985)
- LOC542502 (translocon at outer membrane of chloroplast34)
- LOC103644295

Inner envelope TIC system (16):
LOC100193663, LOC100193743, LOC100216723, LOC100272545, LOC100273053, LOC100273973, LOC100281300, LOC100282929, LOC100283576, LOC100285102, LOC100285408, LOC100382079, LOC103646347, LOC103649669, q7ges6, Zm00001d003613

Inner envelope Sec2 post-import insertion system (3):
LOC100277535, LOC103648919, LOC100272509

Thylakoid membrane Sec1 system (3):
- LOC100286380 (uncharacterized LOC100286380)
- LOC542482
- Zm00001d000350

Thylakoid membrane Tat system (6):
- LOC100279882 (Sec-independent protein translocase protein TATC chloroplastic)
- LOC100282454 (uncharacterized LOC100282454)
- LOC103632985 (sec-independent protein translocase protein TATC, chloroplastic)
- LOC541788 (thylakoid assembly 4)
- LOC541822 (HCF106C precursor protein)
- LOC732790 (high chlorophyll fluorescence106)

Thylakoid membrane SRP insertion system (11):
- LOC100216602 (uncharacterized LOC100216602)
- LOC100273072 (uncharacterized LOC100273072)
- LOC100273390 (uncharacterized LOC100273390)
- LOC100274153 (uncharacterized LOC100274153)
- LOC100277526
- LOC100284226 (inner membrane protein ALBINO3)
- LOC100285911 (uncharacterized LOC100285911)
- LOC100382705 (Probable signal recognition particle 43 kDa protein, chloroplastic-like)
- LOC103625721 (inner membrane protein PPF-1, chloroplastic)
- LOC103654352 (signal recognition particle 54 kDa protein, chloroplastic)
- LOC542753

Thylakoid tail-anchored insertion system (1):
- LOC100284977 (arsenical pump-driving ATPase)

MapMan bin: Protein translocation > chloroplast
Identifier: 23.1
Parent bin: Protein translocation
Child terms with annotated genes: Protein translocation > chloroplast > outer envelope insertion system (3); Protein translocation > chloroplast > outer envelope TOC translocation system (13); Protein translocation > chloroplast > inner envelope TIC translocation system (16); Protein translocation > chloroplast > inner envelope Sec2 post-import insertion system (3); Protein translocation > chloroplast > thylakoid membrane Sec1 translocation system (3); Protein translocation > chloroplast > thylakoid membrane Tat translocation system (6); Protein translocation > chloroplast > thylakoid membrane SRP insertion system (11); Protein translocation > chloroplast > thylakoid tail-anchored protein insertion system (1)
